# Valine, leucine and isoleucine biosynthesis - Bradyrhizobium brasilense CB627
KEGG pathway bbra00290
Organism: Bradyrhizobium brasilense CB627 (Prokaryotes > Bacteria > Alphaproteobacteria > Bradyrhizobium)
Projected from a reference pathway through KEGG orthologs, so not all of it need apply to this organism.
Class: Metabolism > Amino acid metabolism

[Valine/isoleucine biosynthesis, pyruvate => valine / 2-oxobutanoate => isoleucine (module M00019, complete in this genome)]
1) Pyruvate => (S)-2-Acetolactate. (S)-2-Acetolactate + CO2 <=> 2 Pyruvate (R00226, EC 2.2.1.6). Catalysed by acetolactate synthase I/II/III large subunit: QA636_10470, QA636_10815, QA636_13650, QA636_26650, QA636_30560, QA636_34870, QA636_34995, QA636_35245; acetolactate synthase I/III small subunit: ilvN (QA636_13660).
2) (S)-2-Acetolactate <=> 3-Hydroxy-3-methyl-2-oxobutanoic acid (R05071, EC 1.1.1.86). Catalysed by ketol-acid reductoisomerase: ilvC (QA636_13680).
3) 3-Hydroxy-3-methyl-2-oxobutanoic acid <=> (R)-2,3-Dihydroxy-3-methylbutanoate. (R)-2,3-Dihydroxy-3-methylbutanoate + NADP+ <=> 3-Hydroxy-3-methyl-2-oxobutanoic acid + NADPH + H+ (R04440, EC 1.1.1.86). Catalysed by ketol-acid reductoisomerase: ilvC.
Alternative to steps 2-3: (S)-2-Acetolactate => (R)-2,3-Dihydroxy-3-methylbutanoate. (R)-2,3-Dihydroxy-3-methylbutanoate + NADP+ <=> (S)-2-Acetolactate + NADPH + H+ (R04439, EC 1.1.1.86). Catalysed by ketol-acid reductoisomerase: ilvC.
4) (R)-2,3-Dihydroxy-3-methylbutanoate => 3-Methyl-2-oxobutanoic acid. (R)-2,3-Dihydroxy-3-methylbutanoate <=> 3-Methyl-2-oxobutanoic acid + H2O (R04441, EC 4.2.1.9). Catalysed by dihydroxy-acid dehydratase: ilvD (QA636_23555), ilvD (QA636_29280).
5) 3-Methyl-2-oxobutanoic acid => L-Valine. L-Valine + 2-Oxoglutarate <=> 3-Methyl-2-oxobutanoic acid + L-Glutamate (R01214, EC 2.6.1.42). Catalysed by branched-chain amino acid aminotransferase: QA636_36970.
6) New starting compound: 2-Oxobutanoate => (S)-2-Aceto-2-hydroxybutanoate. Pyruvate + 2-Oxobutanoate <=> (S)-2-Aceto-2-hydroxybutanoate + CO2 (R08648, EC 2.2.1.6). Catalysed by acetolactate synthase I/II/III large subunit: QA636_10470, QA636_10815, QA636_13650, QA636_26650, QA636_30560, QA636_34870, QA636_34995, QA636_35245; acetolactate synthase I/III small subunit: ilvN.
7) (S)-2-Aceto-2-hydroxybutanoate <=> (R)-3-Hydroxy-3-methyl-2-oxopentanoate (R05069, EC 1.1.1.86). Catalysed by ketol-acid reductoisomerase: ilvC.
8) (R)-3-Hydroxy-3-methyl-2-oxopentanoate <=> (R)-2,3-Dihydroxy-3-methylpentanoate. (R)-2,3-Dihydroxy-3-methylpentanoate + NADP+ <=> (R)-3-Hydroxy-3-methyl-2-oxopentanoate + NADPH + H+ (R05068, EC 1.1.1.86). Catalysed by ketol-acid reductoisomerase: ilvC.
9) (R)-2,3-Dihydroxy-3-methylpentanoate => (S)-3-Methyl-2-oxopentanoic acid. (R)-2,3-Dihydroxy-3-methylpentanoate <=> (S)-3-Methyl-2-oxopentanoic acid + H2O (R05070, EC 4.2.1.9). Catalysed by dihydroxy-acid dehydratase: ilvD.
10) (S)-3-Methyl-2-oxopentanoic acid => L-Isoleucine. L-Isoleucine + 2-Oxoglutarate <=> (S)-3-Methyl-2-oxopentanoic acid + L-Glutamate (R02199, EC 2.6.1.42). Catalysed by branched-chain amino acid aminotransferase: QA636_36970.

[Leucine biosynthesis, 2-oxoisovalerate => 2-oxoisocaproate (module M00432, complete in this genome)]
1) 3-Methyl-2-oxobutanoic acid + Acetyl-CoA => alpha-Isopropylmalate. alpha-Isopropylmalate + CoA <=> Acetyl-CoA + 3-Methyl-2-oxobutanoic acid + H2O (R01213, EC 2.3.3.13). Catalysed by 2-isopropylmalate synthase: QA636_13885, cimA (QA636_26775).
2) alpha-Isopropylmalate <=> (2R,3S)-3-Isopropylmalate. alpha-Isopropylmalate <=> 2-Isopropylmaleate + H2O (R03968, EC 4.2.1.33). Catalysed by 3-isopropylmalate/(R)-2-methylmalate dehydratase large subunit: leuC (QA636_01960), leuC (QA636_08950), QA636_34920; 3-isopropylmalate/(R)-2-methylmalate dehydratase small subunit: leuD (QA636_01920), leuD (QA636_08955), QA636_34915. Then: (2R,3S)-3-Isopropylmalate <=> 2-Isopropylmaleate + H2O (R04001, EC 4.2.1.33). Catalysed by 3-isopropylmalate/(R)-2-methylmalate dehydratase large subunit: leuC, QA636_34920; 3-isopropylmalate/(R)-2-methylmalate dehydratase small subunit: leuD, QA636_34915.
3) (2R,3S)-3-Isopropylmalate => 4-Methyl-2-oxopentanoate. (2R,3S)-3-Isopropylmalate + NAD+ <=> (2S)-2-Isopropyl-3-oxosuccinate + NADH + H+ (R04426, EC 1.1.1.85). Catalysed by 3-isopropylmalate dehydrogenase: leuB (QA636_01880), leuB (QA636_08960), QA636_31400. Then: 4-Methyl-2-oxopentanoate + CO2 <=> (2S)-2-Isopropyl-3-oxosuccinate (R01652). Non-enzymatic.

[Isoleucine biosynthesis, pyruvate => 2-oxobutanoate (module M00535, partly present)]
1) Pyruvate => (R)-2-Methylmalate. Reaction R07399. No gene is listed for this step.
2) (R)-2-Methylmalate => 2-Methylmaleate. (R)-2-Methylmalate <=> 2-Methylmaleate + H2O (R03896, EC 4.2.1.35). Catalysed by 3-isopropylmalate/(R)-2-methylmalate dehydratase large subunit: leuC, QA636_34920; 3-isopropylmalate/(R)-2-methylmalate dehydratase small subunit: leuD, QA636_34915.
3) 2-Methylmaleate => D-erythro-3-Methylmalate. 2-Methylmaleate + H2O <=> D-erythro-3-Methylmalate (R03898, EC 4.2.1.35). Catalysed by 3-isopropylmalate/(R)-2-methylmalate dehydratase large subunit: leuC, QA636_34920; 3-isopropylmalate/(R)-2-methylmalate dehydratase small subunit: leuD, QA636_34915.
4) D-erythro-3-Methylmalate => 2-Oxobutanoate. 2-Oxobutanoate + CO2 + NADH + H+ <=> D-erythro-3-Methylmalate + NAD+ (R00994, EC 1.1.1.85). Catalysed by 3-isopropylmalate dehydrogenase: leuB, QA636_31400.

[Further reactions]
L-Threonine => 2-Oxobutanoate. L-Threonine <=> 2-Oxobutanoate + Ammonia (R00996, EC 4.3.1.19). Catalysed by threonine dehydratase: ilvA (QA636_11300), QA636_13655, QA636_16475, eutB (QA636_35060), QA636_42490.
L-Leucine <=> 4-Methyl-2-oxopentanoate. L-Leucine + 2-Oxoglutarate <=> 4-Methyl-2-oxopentanoate + L-Glutamate (R01090, EC 2.6.1.42). Catalysed by branched-chain amino acid aminotransferase: QA636_36970.

[Modules complete in this genome]
Valine/isoleucine biosynthesis, pyruvate => valine / 2-oxobutanoate => isoleucine (M00019)
Isoleucine biosynthesis, threonine => 2-oxobutanoate => isoleucine (M00570)
Leucine biosynthesis, 2-oxoisovalerate => 2-oxoisocaproate (M00432)
